Fatty acid elongation - Aristolochia californica
KEGG pathway acak00062
Organism: Aristolochia californica (Eukaryotes > Plants > other Core angiosperms > Birthwort family)
The steps and any description are KEGG's general ones. This genome's genes are matched to them by orthology.
Only part of this genome's gene assignments is listed here.
Class: Metabolism > Lipid metabolism

Reactions
* trans-2,3-Dehydroacyl-CoA => Acyl-CoA. Acyl-CoA + NADP+ <=> trans-2,3-Dehydroacyl-CoA + NADPH + H+ (R07162, EC 1.3.1.38). Catalysed by mitochondrial enoyl-[acyl-carrier protein] reductase / trans-2-enoyl-CoA reductase: 137966496.
* trans-Hex-2-enoyl-CoA => Hexanoyl-CoA. trans-Hex-2-enoyl-CoA + NADPH + H+ <=> Hexanoyl-CoA + NADP+ (R06985, EC 1.3.1.38). Catalysed by mitochondrial enoyl-[acyl-carrier protein] reductase / trans-2-enoyl-CoA reductase: 137966496.
* trans-Oct-2-enoyl-CoA => Octanoyl-CoA. Octanoyl-CoA + NADP+ <=> trans-Oct-2-enoyl-CoA + NADPH + H+ (R03776, EC 1.3.1.38). Catalysed by mitochondrial enoyl-[acyl-carrier protein] reductase / trans-2-enoyl-CoA reductase: 137966496.
* trans-Dec-2-enoyl-CoA => Decanoyl-CoA. Decanoyl-CoA + NADP+ <=> trans-Dec-2-enoyl-CoA + NADPH + H+ (R04753, EC 1.3.1.38). Catalysed by mitochondrial enoyl-[acyl-carrier protein] reductase / trans-2-enoyl-CoA reductase: 137966496.
* 2-trans-Dodecenoyl-CoA => Lauroyl-CoA. Lauroyl-CoA + NADP+ <=> 2-trans-Dodecenoyl-CoA + NADPH + H+ (R03856, EC 1.3.1.38). Catalysed by mitochondrial enoyl-[acyl-carrier protein] reductase / trans-2-enoyl-CoA reductase: 137966496.
* trans-Tetradec-2-enoyl-CoA => Tetradecanoyl-CoA. Tetradecanoyl-CoA + NADP+ <=> trans-Tetradec-2-enoyl-CoA + NADPH + H+ (R03989, EC 1.3.1.38). Catalysed by mitochondrial enoyl-[acyl-carrier protein] reductase / trans-2-enoyl-CoA reductase: 137966496.
* trans-Hexadec-2-enoyl-CoA => Palmitoyl-CoA. Palmitoyl-CoA + NADP+ <=> trans-Hexadec-2-enoyl-CoA + NADPH + H+ (R01278, EC 1.3.1.38). Catalysed by mitochondrial enoyl-[acyl-carrier protein] reductase / trans-2-enoyl-CoA reductase: 137966496.
* Palmitoyl-CoA => Hexadecanoic acid. Palmitoyl-CoA + H2O <=> CoA + Hexadecanoic acid (R01274, EC 3.1.2.2, 3.1.2.22). Catalysed by acyl-coenzyme A thioesterase 1/2/4: 137938869; palmitoyl-protein thioesterase: 137933892.
* Malonyl-CoA + Very-long-chain acyl-CoA => Very-long-chain 3-oxoacyl-CoA. Very-long-chain acyl-CoA + Malonyl-CoA <=> Very-long-chain 3-oxoacyl-CoA + CO2 + CoA (R10825, EC 2.3.1.199). Catalysed by 3-ketoacyl-CoA synthase: 137955701, 137955755, 137956057, 137965488, 137965840.
* Very-long-chain 3-oxoacyl-CoA => Very-long-chain (3R)-3-hydroxyacyl-CoA. Very-long-chain (3R)-3-hydroxyacyl-CoA + NADP+ <=> Very-long-chain 3-oxoacyl-CoA + NADPH + H+ (R10826, EC 1.1.1.330). Catalysed by 17beta-estradiol 17-dehydrogenase / very-long-chain 3-oxoacyl-CoA reductase: 137953347.
* Very-long-chain trans-2,3-dehydroacyl-CoA => Long-chain acyl-CoA. Very-long-chain acyl-CoA + NADP+ <=> Very-long-chain trans-2,3-dehydroacyl-CoA + NADPH + H+ (R10828, EC 1.3.1.93). Catalysed by very-long-chain enoyl-CoA reductase: 137940959.
* Long-chain acyl-CoA => Long-chain fatty acid. Long-chain acyl-CoA + H2O <=> Long-chain fatty acid + CoA (R09450, EC 3.1.2.2). Catalysed by acyl-coenzyme A thioesterase 1/2/4: 137938869.
